A KEGG organism pathway
Organism: Flavobacterium plurextorum (Prokaryotes > Bacteria > Bacteroidota > Flavobacterium)
The steps and any description are KEGG's general ones. This genome's genes are matched to them by orthology.

[Reactions]
  Glutaryl-CoA => Crotonoyl-CoA. Glutaryl-CoA + Electron-transferring flavoprotein <=> Crotonoyl-CoA + Reduced electron-transferring flavoprotein + CO2 (R02488, EC 1.3.8.6). Catalysed by glutaryl-CoA dehydrogenase: NLG42_06085.
  Acetoacetyl-CoA => Acetyl-CoA. 2 Acetyl-CoA <=> CoA + Acetoacetyl-CoA (R00238, EC 2.3.1.9). Catalysed by acetyl-CoA C-acetyltransferase: NLG42_21860, NLG42_22145.
  L-2-Aminoadipate 6-semialdehyde <=> L-2-Aminoadipate (R13037). Catalysed by L-aminoadipate-semialdehyde dehydrogenase: NLG42_05750, NLG42_09045.
  [Dihydrolipoyllysine-residue succinyltransferase] S-glutaryldihydrolipoyllysine => Glutaryl-CoA. Glutaryl-CoA + Enzyme N6-(dihydrolipoyl)lysine <=> CoA + [Dihydrolipoyllysine-residue succinyltransferase] S-glutaryldihydrolipoyllysine (R02571, EC 2.3.1.61). Catalysed by 2-oxoglutarate dehydrogenase E2 component (dihydrolipoamide succinyltransferase): NLG42_23995, odhB (NLG42_05910).
  Enzyme N6-(dihydrolipoyl)lysine => Enzyme N6-(lipoyl)lysine. Enzyme N6-(dihydrolipoyl)lysine + NAD+ <=> Enzyme N6-(lipoyl)lysine + NADH + H+ (R07618, EC 1.8.1.4). Catalysed by dihydrolipoyl dehydrogenase: lpdA (NLG42_22530), lpdA (NLG42_10965).
  4-Trimethylammoniobutanal => 4-Trimethylammoniobutanoate. 4-Trimethylammoniobutanal + NAD+ + H2O <=> 4-Trimethylammoniobutanoate + NADH + H+ (R03283, EC 1.2.1.3). Catalysed by aldehyde dehydrogenase (NAD+): NLG42_22660.

The pathway described above: Lysine degradation - Flavobacterium plurextorum
KEGG pathway fplu00310
Class: Metabolism > Amino acid metabolism
